Arachidonic acid metabolism - Hyalella azteca
KEGG pathway hazt00590
Organism: Hyalella azteca (Eukaryotes > Animals > other Arthropods > Crustaceans)
The steps and any description are KEGG's general ones. This genome's genes are matched to them by orthology.
Class: Metabolism > Lipid metabolism

[Reactions]
  Phosphatidylcholine <=> Arachidonate. Phosphatidylcholine + H2O <=> 1-Acyl-sn-glycero-3-phosphocholine + Arachidonate (R01317, EC 3.1.1.4). Catalysed by secretory phospholipase A2: 108677642, GXIVsPLA2 (108682949); cytosolic phospholipase A2: 108668978; calcium-independent phospholipase A2: iPLA2-VIA (108668157).
  Arachidonate => Prostaglandin G2. Arachidonate + 2 Oxygen <=> Prostaglandin G2 (R01590, EC 1.14.99.1). Catalysed by prostaglandin-endoperoxide synthase 2: 108668991.
  Prostaglandin G2 => Prostaglandin H2. Prostaglandin H2 + Acceptor + H2O <=> Prostaglandin G2 + Reduced acceptor (R00073, EC 1.14.99.1). Catalysed by prostaglandin-endoperoxide synthase 2: 108668991.
  Prostaglandin F2alpha => 15-Keto-prostaglandin F2alpha. Prostaglandin F2alpha + NAD+ <=> 15-Keto-prostaglandin F2alpha + NADH + H+ (R02683, EC 1.1.1.141). Catalysed by 15-hydroxyprostaglandin dehydrogenase (NAD): 108665629.
  Prostaglandin H2 <=> Prostaglandin E2 (R02265, EC 5.3.99.3). Catalysed by microsomal prostaglandin-E synthase 2: Su(P) (108669391); cytosolic prostaglandin-E synthase: p23 (108674826).
  Prostaglandin E2 => (5Z,13E)-11alpha-Hydroxy-9,15-dioxoprost-5,13-dienoate. Prostaglandin E2 + NAD+ <=> (5Z,13E)-11alpha-Hydroxy-9,15-dioxoprost-5,13-dienoate + NADH + H+ (R02580, EC 1.1.1.141). Catalysed by 15-hydroxyprostaglandin dehydrogenase (NAD): 108665629.
  (5Z,13E)-11alpha-Hydroxy-9,15-dioxoprost-5,13-dienoate => (5Z)-11alpha-Hydroxy-9,15-dioxoprostanoate. (5Z)-11alpha-Hydroxy-9,15-dioxoprostanoate + NAD+ <=> (5Z,13E)-11alpha-Hydroxy-9,15-dioxoprost-5,13-dienoate + NADH + H+ (R04556, EC 1.3.1.48). Catalysed by prostaglandin reductase 1: 108683345, 108683352, 108683358.
  (5Z,13E)-11alpha-Hydroxy-9,15-dioxoprost-5,13-dienoate => (5Z)-11alpha-Hydroxy-9,15-dioxoprostanoate. (5Z)-11alpha-Hydroxy-9,15-dioxoprostanoate + NADP+ <=> (5Z,13E)-11alpha-Hydroxy-9,15-dioxoprost-5,13-dienoate + NADPH + H+ (R04557, EC 1.3.1.48). Catalysed by prostaglandin reductase 1: 108683345, 108683352, 108683358.
  Prostaglandin E2 => Prostaglandin F2alpha. Prostaglandin F2alpha + NADP+ <=> Prostaglandin E2 + NADPH + H+ (R02581, EC 1.1.1.184, 1.1.1.189). Catalysed by carbonyl reductase 1: 108670470; carbonyl reductase 3: 108670465, 108670466, 108670469.
  Prostaglandin H2 <=> Thromboxane A2 (R02268, EC 5.3.99.5). Catalysed by thromboxane-A synthase: 108679136.
  Prostaglandin H2 => Prostaglandin F2alpha. Thioredoxin + Prostaglandin H2 <=> Thioredoxin disulfide + Prostaglandin F2alpha (R09506, EC 1.11.1.20). Catalysed by prostamide/prostaglandin F2alpha synthase: 108664354.
  15(S)-HPETE => (15S)-15-Hydroxy-5,8,11-cis-13-trans-eicosatetraenoate. 2 Glutathione + 15(S)-HPETE <=> Glutathione disulfide + (15S)-15-Hydroxy-5,8,11-cis-13-trans-eicosatetraenoate + H2O (R07035, EC 1.11.1.12). Catalysed by phospholipid-hydroperoxide glutathione peroxidase: Gtpx (108680142).
  15(S)-HPETE <=> 15H-11,12-EETA (R07042, EC 1.14.14.1). Catalysed by cytochrome P450 family 2 subfamily C: 108665260; cytochrome P450 family 2 subfamily J: 108665745, 108667157, 108667158, 108674876, 108676835.
  15H-11,12-EETA => 11,12,15-THETA. 15H-11,12-EETA + H2O <=> 11,12,15-THETA (R07044, EC 1.14.14.1). Catalysed by cytochrome P450 family 2 subfamily J: 108665745, 108667157, 108667158, 108674876, 108676835.
  15(S)-HPETE <=> 11H-14,15-EETA (R07043, EC 1.14.14.1). Catalysed by cytochrome P450 family 2 subfamily C: 108665260; cytochrome P450 family 2 subfamily J: 108665745, 108667157, 108667158, 108674876, 108676835.
  11H-14,15-EETA => 11,14,15-THETA. 11H-14,15-EETA + H2O <=> 11,14,15-THETA (R07045, EC 1.14.14.1). Catalysed by cytochrome P450 family 2 subfamily J: 108665745, 108667157, 108667158, 108674876, 108676835.
  Leukotriene A4 => Leukotriene B4. Leukotriene A4 + H2O <=> Leukotriene B4 (R03057, EC 3.3.2.6). Catalysed by leukotriene-A4 hydrolase: 108677464.
  Leukotriene B4 => 12-Keto-leukotriene B4. Leukotriene B4 + NAD+ <=> 12-Keto-leukotriene B4 + H+ + NADH (R03863, EC 1.3.1.48). Catalysed by prostaglandin reductase 1: 108683345, 108683352, 108683358.
  Leukotriene B4 => 12-Keto-leukotriene B4. Leukotriene B4 + NADP+ <=> 12-Keto-leukotriene B4 + H+ + NADPH (R03864, EC 1.3.1.48). Catalysed by prostaglandin reductase 1: 108683345, 108683352, 108683358.
  Leukotriene C4 => Leukotriene D4. Leukotriene C4 + H2O <=> Leukotriene D4 + L-Glutamate (R09875, EC 3.4.19.14). Catalysed by gamma-glutamyltranspeptidase / glutathione hydrolase / leukotriene-C4 hydrolase: 108677861, 108681080.
  5(S)-HPETE => 5(S)-HETE. 2 Glutathione + 5(S)-HPETE <=> Glutathione disulfide + 5(S)-HETE + H2O (R07034, EC 1.11.1.12). Catalysed by phospholipid-hydroperoxide glutathione peroxidase: Gtpx.
  12(S)-HPETE <=> Hepoxilin A3 (R07039, EC 5.4.4.7). Catalysed by hydroperoxy icosatetraenoate dehydratase/isomerase: 108675024.
  12(S)-HPETE <=> Hepoxilin B3 (R07040, EC 5.4.4.7). Catalysed by hydroperoxy icosatetraenoate dehydratase/isomerase: 108675024.
  12(S)-HPETE => 12(S)-HETE. 2 Glutathione + 12(S)-HPETE <=> Glutathione disulfide + 12(S)-HETE + H2O (R13043, EC 1.11.1.12). Catalysed by phospholipid-hydroperoxide glutathione peroxidase: Gtpx.
  12(S)-HPETE => 12-OxoETE. 12(S)-HPETE <=> 12-OxoETE + H2O (R13045, EC 4.2.1.152). Catalysed by hydroperoxy icosatetraenoate dehydratase/isomerase: 108675024.
  12(R)-HPETE => 12-OxoETE. 12(R)-HPETE <=> 12-OxoETE + H2O (R13044, EC 4.2.1.152). Catalysed by hydroperoxy icosatetraenoate dehydratase/isomerase: 108675024.
  Arachidonate => 19(S)-HETE. Arachidonate + [Reduced NADPH---hemoprotein reductase] + Oxygen <=> 19(S)-HETE + [Oxidized NADPH---hemoprotein reductase] + H2O (R07046, EC 1.14.14.1). Catalysed by cytochrome P450 family 2 subfamily J: 108665745, 108667157, 108667158, 108674876, 108676835.
  Arachidonate => 14,15-EET. Arachidonate + Oxygen + NADPH + H+ <=> 14,15-EET + NADP+ + H2O (R07048, EC 1.14.14.1). Catalysed by cytochrome P450 family 2 subfamily B: 108665744, 108667155, 108682011; cytochrome P450 family 2 subfamily C: 108665260; cytochrome P450 family 2 subfamily J: 108665745, 108667157, 108667158, 108674876, 108676835.
  Arachidonate => 11,12-EET. Arachidonate + Oxygen + NADPH + H+ <=> 11,12-EET + NADP+ + H2O (R07050, EC 1.14.14.1). Catalysed by cytochrome P450 family 2 subfamily B: 108665744, 108667155, 108682011; cytochrome P450 family 2 subfamily C: 108665260; cytochrome P450 family 2 subfamily J: 108665745, 108667157, 108667158, 108674876, 108676835.
  Arachidonate => 8,9-EET. Arachidonate + Oxygen + NADPH + H+ <=> 8,9-EET + NADP+ + H2O (R07051, EC 1.14.14.1). Catalysed by cytochrome P450 family 2 subfamily B: 108665744, 108667155, 108682011; cytochrome P450 family 2 subfamily C: 108665260; cytochrome P450 family 2 subfamily J: 108665745, 108667157, 108667158, 108674876, 108676835.
  Arachidonate => 5,6-EET. Arachidonate + Oxygen + NADPH + H+ <=> 5,6-EET + NADP+ + H2O (R07052, EC 1.14.14.1). Catalysed by cytochrome P450 family 2 subfamily B: 108665744, 108667155, 108682011; cytochrome P450 family 2 subfamily C: 108665260; cytochrome P450 family 2 subfamily J: 108665745, 108667157, 108667158, 108674876, 108676835.
  Arachidonate => 16(R)-HETE. Arachidonate + Oxygen + NADPH + H+ <=> 16(R)-HETE + NADP+ + H2O (R07054, EC 1.14.14.1). Catalysed by cytochrome P450 family 2 subfamily C: 108665260.
